Tetrahydrofolate interconversion in Anaerococcus obesiensis

Class: One-carbon metabolism. Proteins placed by automatic annotation (unreviewed entries).

Member: formate--tetrahydrofolate ligase (EC 6.3.4.3). Genes: fhs (I6H46_08370, A0A7T7ZVA7)
  (6S)-5,6,7,8-tetrahydrofolate + formate + ATP = (6R)-10-formyltetrahydrofolate + ADP + phosphate [RHEA:20221]
